Organism: Glycine max
Source: MapMan bin assignment (PLAZA 5.0)

Global genome (9):
LOC100817836 Glyma.12G078402 LOC100777459 LOC100783945 LOC100794671 LOC100527914 LOC100818100 LOC100818906 LOC100793506

Transcription-coupled (14):
LOC100778442, LOC100337655, Glyma.20G054800, LOC100800328, LOC100817832, LOC100800426, Glyma.13G027600, Glyma.10G038300, LOC100790433, LOC100810922, LOC100815581, LOC100820025, LOC100781560, LOC100337654

Multi-functional TFIIh complex (21):
- LOC100801650 (general transcription and DNA repair factor IIH helicase subunit XPD)
- LOC100793016 (general transcription factor IIH subunit 2)
- LOC100786357 (cyclin-dependent kinase D-3)
- LOC100810574 (general transcription and DNA repair factor IIH subunit TFB4)
- LOC100800023 (cyclin-H1-1)
- LOC100776016 (general transcription and DNA repair factor IIH subunit TFB1-1)
- Glyma.08G050900
- LOC547736 (cyclin-H1-1)
- LOC100818501 (general transcription and DNA repair factor IIH helicase subunit XPB1)
- LOC100811780 (general transcription and DNA repair factor IIH subunit TFB1-1)
- LOC100806384 (general transcription and DNA repair factor IIH helicase subunit XPD)
- LOC100785713 (general transcription and DNA repair factor IIH subunit TFB5)
- LOC100776751 (general transcription factor IIH subunit 3-like)
- LOC100814263 (cyclin-dependent kinase D-3)
- Glyma.07G100200
- LOC100777843 (general transcription and DNA repair factor IIH subunit TFB2)
- LOC100789550 (general transcription and DNA repair factor IIH helicase subunit XPB1)
- LOC100305654 (uncharacterized LOC100305654)
- LOC100784255 (general transcription and DNA repair factor IIH subunit TFB2)
- LOC100803090 (general transcription factor IIH subunit 2)
- LOC100795164 (general transcription and DNA repair factor IIH subunit TFB5)

XPF-ERCC1 endonuclease complex (3):
- LOC100812359 (DNA repair endonuclease UVH1)
- Glyma.20G232002
- LOC100777022 (DNA excision repair protein ERCC-1)

Endonuclease (1):
- LOC100820295 (DNA repair protein UVH3)

MapMan bin: DNA damage response > nucleotide excision repair (NER)
Identifier: 14.6
Parent bin: DNA damage response
Child terms with annotated genes: DNA damage response > nucleotide excision repair (NER) > global genome nucleotide excision repair (GG-NER) (9); DNA damage response > nucleotide excision repair (NER) > transcription-coupled nucleotide excision repair (TC-NER) (14); DNA damage response > nucleotide excision repair (NER) > multi-functional TFIIh complex (21); DNA damage response > nucleotide excision repair (NER) > XPF-ERCC1 DNA repair endonuclease complex (3); DNA damage response > nucleotide excision repair (NER) > DNA repair endonuclease (XPG) (1)
